Glycine and Serine Metabolism in Methylobacterium nodulans ORS 2060
Subsystem of EMBL GEMs Methylobacterium nodulans ORS 2060, a genome-scale metabolic model of Methylobacterium nodulans ORS 2060. It holds 11 reactions and 16 genes.
The model file names no subsystems; reactions are grouped by the subsystem or pathway that their identifiers have in BiGG, VMH, KEGG or MetaCyc, so a group may be only a fragment of its pathway.

1. D-serine dehydrogenase
   Nicotinamide adenine dinucleotide phosphate + D-Serine <=> 2-Aminomalonate semialdehyde + H+ + Nicotinamide adenine dinucleotide phosphate - reduced  (cytosol)
   Genes: WP_015928100.1

2. L-serine dehydrogenase, EC 1.1.1.276
   Nicotinamide adenine dinucleotide phosphate + L-Serine <=> 2-Aminomalonate semialdehyde + H+ + Nicotinamide adenine dinucleotide phosphate - reduced  (cytosol)
   Genes: WP_015928100.1 or WP_015930934.1

3. Glycerate kinase, EC 2.7.1.31
   ATP + (R)-Glycerate => D-Glycerate 2-phosphate + ADP + H+  (cytosol)
   Genes: WP_015927392.1

4. Phosphoglycerate dehydrogenase, EC 1.1.1.95
   3-Phospho-D-glycerate + Nicotinamide adenine dinucleotide => 3-Phosphohydroxypyruvate + H+ + Nicotinamide adenine dinucleotide - reduced  (cytosol)
   Genes: WP_015928615.1 or WP_015929489.1 or WP_015933125.1

5. Phosphoserine transaminase, EC 2.6.1.52
   3-Phosphohydroxypyruvate + L-Glutamate => 2-Oxoglutarate + O-Phospho-L-serine  (cytosol)
   Genes: WP_015933266.1

6. Phosphoserine phosphatase (L-serine), EC 3.1.3.3
   H2O + O-Phospho-L-serine => Phosphate + L-Serine  (cytosol)
   Genes: WP_015933037.1

7. Glycine hydroxymethyltransferase, reversible, EC 2.1.2.1
   L-Serine + 5,6,7,8-Tetrahydrofolate <=> Glycine + H2O + 5,10-Methylenetetrahydrofolate  (cytosol)
   Genes: WP_015929983.1 or WP_015934210.1

8. Glycine C-acetyltransferase, EC 2.3.1.37
   Acetyl-CoA + Glycine <=> L-2-Amino-3-oxobutanoate + Coenzyme A  (cytosol)
   Genes: WP_015928622.1

9. L-serine deaminase, EC 4.3.1.19
   L-Serine => Ammonium + Pyruvate  (cytosol)
   Genes: WP_015929968.1 or WP_015931708.1 or WP_015933864.1 or WP_015934211.1

10. D-serine deaminase, EC 4.3.1.18
   D-Serine => Ammonium + Pyruvate  (cytosol)
   Genes: WP_015929968.1

11. L-threonine dehydrogenase, EC 1.1.1.103
   Nicotinamide adenine dinucleotide + L-Threonine => L-2-Amino-3-oxobutanoate + H+ + Nicotinamide adenine dinucleotide - reduced  (cytosol)
   Genes: WP_015930308.1

Genes: WP_015928100.1, WP_015929983.1, WP_015934210.1, WP_015928622.1, WP_015927392.1, WP_015930934.1, WP_015928615.1, WP_015929489.1, WP_015933125.1, WP_015933266.1, WP_015933037.1, WP_015929968.1, WP_015931708.1, WP_015933864.1, WP_015934211.1, WP_015930308.1